Pathway: Chloroalkane and chloroalkene degradation - Fructilactobacillus hinvesii
KEGG pathway fhin00625
Organism: Fructilactobacillus hinvesii (Prokaryotes > Bacteria > Bacilli > Fructilactobacillus)
Genes are placed on KEGG's reference pathway by orthology. The organism may not use every step.
Class: Metabolism > Xenobiotics biodegradation and metabolism

## Reactions
* trans-3-Chloro-2-propene-1-ol => trans-3-Chloroallyl aldehyde. trans-3-Chloro-2-propene-1-ol + NAD+ <=> trans-3-Chloroallyl aldehyde + NADH + H+ (R05233, EC 1.1.1.1). Catalysed by acetaldehyde dehydrogenase / alcohol dehydrogenase: adhE (M3M39_00255); alcohol dehydrogenase, propanol-preferring: adhP (M3M39_00260).
* cis-3-Chloro-2-propene-1-ol => cis-3-Chloroallyl aldehyde. cis-3-Chloro-2-propene-1-ol + NAD+ <=> cis-3-Chloroallyl aldehyde + NADH + H+ (R05234, EC 1.1.1.1). Catalysed by acetaldehyde dehydrogenase / alcohol dehydrogenase: adhE; alcohol dehydrogenase, propanol-preferring: adhP.
